One subsystem of EMBL GEMs Arenibacter latericius DSM 15913, a genome-scale metabolic model of Arenibacter latericius DSM 15913: 6 reactions and 5 genes.
The model file names no subsystems; reactions are grouped by the subsystem or pathway that their identifiers have in BiGG, VMH, KEGG or MetaCyc, so a group may be only a fragment of its pathway.

reaction | equation | compartment | EC | gene rule | PMID
Nicotinate-mononucleotide adenylyltransferase | ATP + Deamino-NAD+ + L-Glutamine + H2O → AMP + L-Glutamate + H+ + Nicotinamide adenine dinucleotide + Diphosphate | cytosol | 6.3.5.1 | WP_026808466.1 | -
Nicotinamide ribonucleotide phosphohydrolase | H2O + NMN → Phosphate + N Ribosylnicotinamide C11H15N2O5 | cytosol | 3.1.3.5 | WP_026810689.1 or WP_026811767.1 | -
Purine nucleoside phosphorylase | Phosphate + N Ribosylnicotinamide C11H15N2O5 ⇌ H+ + Nicotinamide + Alpha-D-Ribose 1-phosphate | cytosol | 2.4.2.1 | WP_026809810.1 or WP_026810055.1 | -
Nucleotide phosphatase | H+ + Nicotinate + Alpha-D-Ribose 1-phosphate → Phosphate + Nicotinate D-ribonucleoside | cytosol | 2.4.2.1 | WP_026809810.1 | -
Nicotinate D-ribonucleotide synthase (ATP) | ATP + Nicotinate D-ribonucleoside → ADP + H+ + Nicotinate D-ribonucleotide | cytosol | 2.7.1.173 | WP_026811767.1 | -
5'-nucleotidase | H2O + Nicotinate D-ribonucleotide → Phosphate + Nicotinate D-ribonucleoside | cytosol | 3.1.3.5 | WP_026810689.1 | -

Genes: WP_026808466.1, WP_026811767.1, WP_026810689.1, WP_026809810.1, WP_026810055.1

Subsystem: NAD Metabolism